Pathway: Glycine, serine and threonine metabolism - Paracoccus sanguinis
KEGG pathway psan00260
Organism: Paracoccus sanguinis (Prokaryotes > Bacteria > Alphaproteobacteria > Paracoccus)
The steps and any description are KEGG's general ones. This genome's genes are matched to them by orthology.
Class: Metabolism > Amino acid metabolism

Ectoine degradation, ectoine => aspartate (module M00919, complete in this genome):
1) Ectoine => N(alpha)-Acetyl-L-2,4-diaminobutyrate. Ectoine + H2O <=> N(alpha)-Acetyl-L-2,4-diaminobutyrate (R09800, EC 3.5.4.44). Catalysed by ectoine hydrolase: doeA (HGN31_00605).
2) N(alpha)-Acetyl-L-2,4-diaminobutyrate => L-2,4-Diaminobutanoate. N(alpha)-Acetyl-L-2,4-diaminobutyrate + H2O <=> L-2,4-Diaminobutanoate + Acetate (R09801, EC 3.5.1.125). Catalysed by N2-acetyl-L-2,4-diaminobutanoate deacetylase: doeB (HGN31_00600).
3) L-2,4-Diaminobutanoate => L-Aspartate 4-semialdehyde. L-Glutamate + L-Aspartate 4-semialdehyde <=> 2-Oxoglutarate + L-2,4-Diaminobutanoate (R06977, EC 2.6.1.76). Catalysed by L-2,4-diaminobutyrate transaminase: HGN31_00590.
4) L-Aspartate 4-semialdehyde => L-Aspartate. L-Aspartate 4-semialdehyde + NAD+ + H2O <=> L-Aspartate + NADH + H+ (R09805, EC 1.2.1.-). Catalysed by aspartate-semialdehyde dehydrogenase: HGN31_00595.

Serine biosynthesis, glycerate-3P => serine (module M00020, complete in this genome):
1) 3-Phospho-D-glycerate <=> 3-Phosphonooxypyruvate. 3-Phospho-D-glycerate + NAD+ <=> 3-Phosphonooxypyruvate + NADH + H+ (R01513, EC 1.1.1.95). Catalysed by D-3-phosphoglycerate dehydrogenase / 2-oxoglutarate reductase: HGN31_11140.
2) 3-Phosphonooxypyruvate <=> O-Phospho-L-serine. O-Phospho-L-serine + 2-Oxoglutarate <=> 3-Phosphonooxypyruvate + L-Glutamate (R04173, EC 2.6.1.52). Catalysed by phosphoserine aminotransferase: HGN31_11145.
3) O-Phospho-L-serine => L-Serine. O-Phospho-L-serine + H2O <=> L-Serine + Orthophosphate (R00582, EC 3.1.3.3). Catalysed by phosphoserine phosphatase: serB (HGN31_04830).

Glycine cleavage system (module M00621, complete in this genome):
1) Glycine + Lipoylprotein <=> [Protein]-S8-aminomethyldihydrolipoyllysine + CO2 (R03425, EC 1.4.4.2). Catalysed by glycine cleavage system P protein (glycine dehydrogenase): gcvP (HGN31_06405).
2) [Protein]-S8-aminomethyldihydrolipoyllysine + Tetrahydrofolate <=> Dihydrolipoylprotein + 5,10-Methylenetetrahydrofolate + Ammonia (R04125, EC 2.1.2.10). Catalysed by glycine cleavage system T protein (aminomethyltransferase): gcvT (HGN31_06420).
3) Dihydrolipoylprotein => Lipoylprotein. Dihydrolipoylprotein + NAD+ <=> Lipoylprotein + NADH + H+ (R03815, EC 1.8.1.4). Catalysed by dihydrolipoyl dehydrogenase: lpdA (HGN31_04170), lpdA (HGN31_13335), lpdA (HGN31_15985).
4) From the substrate of step 2: Glycine + Tetrahydrofolate => Ammonia + 5,10-Methylenetetrahydrofolate. Glycine + Tetrahydrofolate + NAD+ <=> 5,10-Methylenetetrahydrofolate + Ammonia + CO2 + NADH + H+ (R01221, EC 1.4.1.27). Catalysed by glycine cleavage system P protein (glycine dehydrogenase): gcvP; dihydrolipoyl dehydrogenase: lpdA; glycine cleavage system T protein (aminomethyltransferase): gcvT; glycine cleavage system H protein: gcvH (HGN31_06415).

Threonine biosynthesis, aspartate => homoserine => threonine (module M00018, partly present):
1) L-Aspartate => 4-Phospho-L-aspartate. ATP + L-Aspartate <=> ADP + 4-Phospho-L-aspartate (R00480, EC 2.7.2.4). Catalysed by aspartate kinase: HGN31_05205.
2) 4-Phospho-L-aspartate => L-Aspartate 4-semialdehyde. L-Aspartate 4-semialdehyde + Orthophosphate + NADP+ <=> 4-Phospho-L-aspartate + NADPH + H+ (R02291, EC 1.2.1.11). Catalysed by aspartate-semialdehyde dehydrogenase: HGN31_07855.
3) L-Aspartate 4-semialdehyde <=> L-Homoserine. L-Homoserine + NAD+ <=> L-Aspartate 4-semialdehyde + NADH + H+ (R01773, EC 1.1.1.3). Catalysed by homoserine dehydrogenase: HGN31_14905. Alternatively: L-Homoserine + NADP+ <=> L-Aspartate 4-semialdehyde + NADPH + H+ (R01775, EC 1.1.1.3). Catalysed by homoserine dehydrogenase: HGN31_14905.
4) L-Homoserine => O-Phospho-L-homoserine. Reaction R01771. No gene is listed for this step.
5) O-Phospho-L-homoserine => L-Threonine. O-Phospho-L-homoserine + H2O <=> L-Threonine + Orthophosphate (R01466, EC 4.2.3.1). Catalysed by threonine synthase: HGN31_11975.

Betaine degradation, bacteria, betaine => pyruvate (module M00975, partly present):
1) Betaine => N,N-Dimethylglycine. Reaction R13016. No gene is listed for this step.
2) N,N-Dimethylglycine => Sarcosine. Reaction R01564 or R01565 or R13028. No gene is listed for this step.
3) Sarcosine => Glycine. Sarcosine + H2O + Oxygen <=> Glycine + Formaldehyde + Hydrogen peroxide (R00610, EC 1.5.3.1). Catalysed by sarcosine oxidase, subunit alpha: HGN31_11075; sarcosine oxidase, subunit beta: HGN31_11050; sarcosine oxidase, subunit delta: HGN31_11065; sarcosine oxidase, subunit gamma: HGN31_11080. Alternatively: Sarcosine + Tetrahydrofolate + Oxygen <=> Glycine + 5,10-Methylenetetrahydrofolate + Hydrogen peroxide (R12967, EC 1.5.3.24). Catalysed by sarcosine oxidase, subunit alpha: HGN31_11075; sarcosine oxidase, subunit beta: HGN31_11050; sarcosine oxidase, subunit delta: HGN31_11065; sarcosine oxidase, subunit gamma: HGN31_11080.
4) Glycine <=> L-Serine. 5,10-Methylenetetrahydrofolate + Glycine + H2O <=> Tetrahydrofolate + L-Serine (R00945, EC 2.1.2.1). Catalysed by glycine hydroxymethyltransferase: HGN31_04285.
5) L-Serine => Pyruvate. L-Serine <=> Pyruvate + Ammonia (R00220, EC 4.3.1.17, 4.3.1.19). Catalysed by L-serine dehydratase: HGN31_04415; threonine dehydratase: ilvA (HGN31_05235).

Further reactions:
5-Hydroxyectoine <=> (2S,3S)-2-Acetamido-3-hydroxy-4-aminobutyrate. 5-Hydroxyectoine + H2O <=> (2S,3S)-2-Acetamido-3-hydroxy-4-aminobutyrate (R13638, EC 3.5.4.44). Catalysed by ectoine hydrolase: doeA.
(2S,3S)-2-Acetamido-3-hydroxy-4-aminobutyrate => 4-Amino-L-allothreonine. (2S,3S)-2-Acetamido-3-hydroxy-4-aminobutyrate + H2O <=> 4-Amino-L-allothreonine + Acetate (R13639, EC 3.5.1.125). Catalysed by N2-acetyl-L-2,4-diaminobutanoate deacetylase: doeB.
L-Threonine <=> Glycine. L-Threonine <=> Glycine + Acetaldehyde (R00751, EC 4.1.2.48). Catalysed by threonine aldolase: HGN31_01095.
Glycine <=> Glyoxylate. Glycine + 2-Oxoglutarate <=> Glyoxylate + L-Glutamate (R00372, EC 2.6.1.44). Catalysed by alanine-glyoxylate transaminase / serine-glyoxylate transaminase / serine-pyruvate transaminase: HGN31_05375.
Creatine => Sarcosine. Creatine + H2O <=> Sarcosine + Urea (R01566, EC 3.5.3.3). Catalysed by creatinase: HGN31_07295.
Glycine => 5-Aminolevulinate. Succinyl-CoA + Glycine <=> 5-Aminolevulinate + CoA + CO2 (R00830, EC 2.3.1.37). Catalysed by 5-aminolevulinate synthase: hemA (HGN31_03745).
Glycine <=> L-Allothreonine. L-Allothreonine <=> Glycine + Acetaldehyde (R06171, EC 4.1.2.48). Catalysed by threonine aldolase: HGN31_01095.
L-Threonine => 2-Oxobutanoate. L-Threonine <=> 2-Oxobutanoate + Ammonia (R00996, EC 4.3.1.19). Catalysed by threonine dehydratase: ilvA.
L-Serine <=> Hydroxypyruvate. L-Serine + Pyruvate <=> Hydroxypyruvate + L-Alanine (R00585, EC 2.6.1.51). Catalysed by alanine-glyoxylate transaminase / serine-glyoxylate transaminase / serine-pyruvate transaminase: HGN31_05375.
L-Serine <=> Glycine. L-Serine + Glyoxylate <=> Hydroxypyruvate + Glycine (R00588, EC 2.6.1.45). Catalysed by alanine-glyoxylate transaminase / serine-glyoxylate transaminase / serine-pyruvate transaminase: HGN31_05375.
L-Serine => Phosphatidylserine. CDP-diacylglycerol + L-Serine <=> CMP + Phosphatidylserine (R01800, EC 2.7.8.8). Catalysed by CDP-diacylglycerol---serine O-phosphatidyltransferase: HGN31_02525.
L-Serine => L-Tryptophan. L-Serine + Indoleglycerol phosphate <=> L-Tryptophan + D-Glyceraldehyde 3-phosphate + H2O (R02722, EC 4.2.1.20). Catalysed by tryptophan synthase alpha chain: HGN31_01960; tryptophan synthase beta chain: trpB (HGN31_02280).
D-Glycerate <=> Hydroxypyruvate. D-Glycerate + NAD+ <=> Hydroxypyruvate + NADH + H+ (R01388, EC 1.1.1.81). Catalysed by glyoxylate/hydroxypyruvate reductase: HGN31_02375.
D-Glycerate <=> Hydroxypyruvate. D-Glycerate + NADP+ <=> Hydroxypyruvate + NADPH + H+ (R01392, EC 1.1.1.79, 1.1.1.81). Catalysed by glyoxylate/hydroxypyruvate reductase: HGN31_02375.
D-Glycerate => 2-Phospho-D-glycerate. D-Glycerate + ATP <=> 2-Phospho-D-glycerate + ADP (R08572, EC 2.7.1.165). Catalysed by glycerate 2-kinase: HGN31_13190.
2-Phospho-D-glycerate <=> 3-Phospho-D-glycerate (R01518, EC 5.4.2.12). Catalysed by 2,3-bisphosphoglycerate-independent phosphoglycerate mutase: HGN31_04605.

Modules complete in this genome:
Serine biosynthesis, glycerate-3P => serine (M00020)
Glycine cleavage system (M00621)
Ectoine degradation, ectoine => aspartate (M00919)
